EMBL GEMs Clostridium tepidum IEH 97212: Valine, leucine and isoleucine degradation
Organism: Clostridium tepidum IEH 97212
4 reactions and 1 gene.
The model file names no subsystems; reactions are grouped by the subsystem or pathway that their identifiers have in BiGG, VMH, KEGG or MetaCyc, so a group may be only a fragment of its pathway.

1. 2 Methylprop 2 enoyl CoA  2 Methylbut 2 enoyl CoA, EC 4.2.1.17
   H2O + Trans-2-Methylbut-2-enoyl-CoA <=> (S)-3-Hydroxy-2-methylbutyryl-CoA  (cytosol)

2. 3 hydroxyacyl CoA dehydrogenase  2 Methylacetoacetyl CoA, EC 1.1.1.35
   NAD+ + (S)-3-Hydroxy-2-methylbutyryl-CoA <=> H+ + NADH + 2-Methyl-3-acetoacetyl-CoA  (cytosol)

3. 2-Methylacetyl-CoA thiolase, EC 2.3.1.9
   CoA + 2-Methyl-3-acetoacetyl-CoA => Acetyl-CoA + Propanoyl-CoA  (cytosol)
   Genes: WP_078025120.1

4. 2-oxoisovalerate dehydrogenase (acylating; 3-methyl-2-oxopentanoate), EC 1.2.1.25
   (S)-3-Methyl-2-oxopentanoate + CoA + NAD+ => CO2 + NADH + 2-Methylbutanoyl-CoA  (cytosol)